AMP biosynthesis via de novo pathway in Streptomyces puniciscabiei

Class: Purine metabolism. Proteins placed by automatic annotation (unreviewed entries).

Sub-pathway: AMP from IMP
Step 1 of 2: adenylosuccinate synthase (EC 6.3.4.4). Genes: purA (FB563_2586, A0A542UEX0)
  IMP + L-aspartate + GTP = N(6)-(1,2-dicarboxyethyl)-AMP + GDP + phosphate + 2 H(+) [RHEA:15753]
Step 2 of 2: adenylosuccinate lyase (EC 4.3.2.2). Genes: FB563_5746 (A0A542UNG1)
  (2S)-2-[5-amino-1-(5-phospho-beta-D-ribosyl)imidazole-4-carboxamido]succinate = 5-amino-1-(5-phospho-beta-D-ribosyl)imidazole-4-carboxamide + fumarate [RHEA:23920]
  N(6)-(1,2-dicarboxyethyl)-AMP = fumarate + AMP [RHEA:16853]
